Polypeptide chain elongation in Corynebacterium deserti GIMN1.010

Class: Protein biosynthesis. Proteins placed by automatic annotation (unreviewed entries).

Other members. Genes: efp (CDES_08080, A0A0M4CIN8)
